Nitrogen metabolism - Leptodesmis sichuanensis
KEGG pathway lsc00910
Organism: Leptodesmis sichuanensis (Prokaryotes > Bacteria > Cyanobacteriota > Leptodesmis)
Derived from the reference map by orthology, which does not show that the pathway is active here.
Class: Metabolism > Energy metabolism

Assimilatory nitrate reduction, nitrate => ammonia (module M00531, complete in this genome)
(1) Nitrate => Nitrite. Nitrite + H2O + 2 Oxidized ferredoxin <=> Nitrate + 2 Reduced ferredoxin (R00791, EC 1.7.7.2). Catalysed by ferredoxin-nitrate reductase: KIK02_15930.
(2) Nitrite => Ammonia. Ammonia + 2 H2O + 6 Oxidized ferredoxin <=> Nitrite + 6 Reduced ferredoxin + 6 H+ (R00790, EC 1.7.7.1). Catalysed by ferredoxin-nitrite reductase: KIK02_15900.

Further reactions
* Nitrogen => Ammonia. 16 ATP + Nitrogen + 8 Reduced ferredoxin + 8 H+ + 16 H2O <=> 16 Orthophosphate + 16 ADP + 8 Oxidized ferredoxin + 2 Ammonia + Hydrogen (R05185, EC 1.18.6.1). Catalysed by nitrogenase molybdenum-iron protein alpha chain: nifD (KIK02_24615); nitrogenase iron protein NifH: nifH (KIK02_24610); nitrogenase molybdenum-iron protein beta chain: nifK (KIK02_24620).
* Ammonia => L-Glutamine. ATP + L-Glutamate + Ammonia <=> ADP + Orthophosphate + L-Glutamine (R00253, EC 6.3.1.2). Catalysed by glutamine synthetase: glnA (KIK02_03600).
* L-Glutamine => L-Glutamate. 2 L-Glutamate + 2 Oxidized ferredoxin <=> L-Glutamine + 2-Oxoglutarate + 2 Reduced ferredoxin + 2 H+ (R00021, EC 1.4.7.1). Catalysed by glutamate synthase (ferredoxin): gltB (KIK02_11125), gltB (KIK02_23740).
* L-Glutamate <=> Ammonia. L-Glutamate + NADP+ + H2O <=> 2-Oxoglutarate + Ammonia + NADPH + H+ (R00248, EC 1.4.1.13, 1.4.1.4). Catalysed by glutamate dehydrogenase (NADP+): KIK02_23995; glutamate synthase (NADPH) small chain: gltD (KIK02_23720).
* L-Glutamine => L-Glutamate. 2 L-Glutamate + NADP+ <=> L-Glutamine + 2-Oxoglutarate + NADPH + H+ (R00114, EC 1.4.1.13). Catalysed by glutamate synthase (NADPH) small chain: gltD.
* CO2 => HCO3-. HCO3- + H+ <=> CO2 + H2O (R10092, EC 4.2.1.1). Catalysed by carbonic anhydrase: KIK02_20035, KIK02_21165.
* Hydroxylamine => Ammonia. Ammonia + NAD+ + H2O <=> Hydroxylamine + NADH + H+ (R00143, EC 1.7.99.1). Catalysed by hydroxylamine reductase: hcp (KIK02_14770).

Other genes on the map
* KIK02_15905: ABC transporter substrate-binding protein [K15576]
* ntrB (KIK02_14815): nitrate ABC transporter permease [K15577]
* ntrB (KIK02_15910): nitrate ABC transporter permease [K15577]
* KIK02_14825: nitrate ABC transporter ATP-binding protein [K15578; EC 7.3.2.4]
* KIK02_15915: nitrate ABC transporter ATP-binding protein [K15578; EC 7.3.2.4]

Modules complete in this genome
* Assimilatory nitrate reduction, nitrate => ammonia (M00531)
* Nitrogen fixation, nitrogen => ammonia (M00175)
